Phytohormone action > gibberellin > perception and signal transduction > substrate adaptor of SCF ubiquitin ligase (SLY)
Physcomitrium patens, MapMan bin assignment (PLAZA 5.0)

Identifier: 11.6.2.3
Parent bin: Phytohormone action > gibberellin > perception and signal transduction

Genes assigned to this bin (1):
- LOC112276151 (F-box protein At2g27310)
